Organism: Zea mays Ki11
Source: MaizeGDB_E2P2_Ki11 E2P2 pathway table (computationally predicted pathway/genome database)

Reactions in order:
1. glutathione + RX => a glutathione-S-conjugate + HX (EC 2.5.1.18)
   enzyme: glutathione transferase, encoded by Zm00030ab003160, Zm00030ab003170, Zm00030ab003180, Zm00030ab003190, Zm00030ab003330, Zm00030ab021330, Zm00030ab021350, Zm00030ab021360, Zm00030ab021370, Zm00030ab021380, Zm00030ab021390, Zm00030ab021400, Zm00030ab021410, Zm00030ab021460, Zm00030ab021470, Zm00030ab022280, Zm00030ab022290, Zm00030ab022320, Zm00030ab022340, Zm00030ab022360, Zm00030ab048290, Zm00030ab050360, Zm00030ab050830, Zm00030ab052050, Zm00030ab053600, Zm00030ab054910, Zm00030ab056540, Zm00030ab057250, Zm00030ab059710, Zm00030ab065200, Zm00030ab082020, Zm00030ab097690, Zm00030ab114280, Zm00030ab114660, Zm00030ab132270, Zm00030ab138340, Zm00030ab139890, Zm00030ab141080, Zm00030ab141090, Zm00030ab141100, Zm00030ab141110, Zm00030ab141120, Zm00030ab141130, Zm00030ab142220, Zm00030ab149300, Zm00030ab152060, Zm00030ab152680, Zm00030ab156170, Zm00030ab156180, Zm00030ab156190, Zm00030ab156490, Zm00030ab157160, Zm00030ab162480, Zm00030ab167590, Zm00030ab173830, Zm00030ab183510, Zm00030ab195790, Zm00030ab196950, Zm00030ab205550, Zm00030ab206340, Zm00030ab219790, Zm00030ab219800, Zm00030ab241780, Zm00030ab245890, Zm00030ab258000, Zm00030ab258570, Zm00030ab258580, Zm00030ab267160, Zm00030ab275810, Zm00030ab277990, Zm00030ab278040, Zm00030ab280520, Zm00030ab281630, Zm00030ab281950, Zm00030ab288820, Zm00030ab301000, Zm00030ab306420, Zm00030ab317570, Zm00030ab319730, Zm00030ab323280, Zm00030ab323300, Zm00030ab345780, Zm00030ab347920, Zm00030ab352250, Zm00030ab359210, Zm00030ab365660, Zm00030ab372650, Zm00030ab387730, Zm00030ab396110, Zm00030ab398380, Zm00030ab405360, Zm00030ab405370, Zm00030ab407420, Zm00030ab407440, Zm00030ab407450, Zm00030ab407460, Zm00030ab414770, Zm00030ab418940, Zm00030ab422280, Zm00030ab423530, Zm00030ab429670, Zm00030ab429760
2. a glutathione-S-conjugate [in] + ATP [in] + H2O [in] => a glutathione-S-conjugate [out] + ADP [in] + phosphate [in] + H+ [in] (EC 7.6.2.3; location: out to in, vacuolar membrane)
   no enzyme is linked to this step in the database
3. a glutathione-S-conjugate + H2O => an (L-cysteinylglycine)-S-conjugate + L-glutamate (EC 3.4.19.13)
   enzyme: glutathione gamma-glutamate hydrolase, encoded by Zm00030ab080550, Zm00030ab338230
4. an (L-cysteinylglycine)-S-conjugate + H2O => an L-cysteine-S-conjugate + glycine (EC 3.4.13.23)
   no enzyme is linked to this step in the database
5. an L-cysteine-S-conjugate + H2O => a thiol + pyruvate + ammonium (EC 4.4.1.13)
   no enzyme is linked to this step in the database
6. S-adenosyl-L-methionine + a thiol => S-adenosyl-L-homocysteine + a methyl thioether + H+ (EC 2.1.1.9)
   no enzyme is linked to this step in the database
7. a glutathione-S-conjugate + H2O => a [γ-glutamyl-L-cysteine]-S-conjugate + glycine (EC 3.4.17.25)
   no enzyme is linked to this step in the database
   follows step 1
8. a [γ-glutamyl-L-cysteine]-S-conjugate + H2O => an L-cysteine-S-conjugate + L-glutamate (EC 3.4.13)
   no enzyme is linked to this step in the database
9. an L-cysteine-S-conjugate + malonyl-CoA => an N-malonyl-L-cysteine-S-conjugate + coenzyme A + H+ (EC 2.3.1)
   no enzyme is linked to this step in the database
   follows step 4

Genes (104): Zm00030ab003160, Zm00030ab003170, Zm00030ab003180, Zm00030ab003190, Zm00030ab003330, Zm00030ab021330, Zm00030ab021350, Zm00030ab021360, Zm00030ab021370, Zm00030ab021380, Zm00030ab021390, Zm00030ab021400, Zm00030ab021410, Zm00030ab021460, Zm00030ab021470, Zm00030ab022280, Zm00030ab022290, Zm00030ab022320, Zm00030ab022340, Zm00030ab022360, Zm00030ab048290, Zm00030ab050360, Zm00030ab050830, Zm00030ab052050, Zm00030ab053600, Zm00030ab054910, Zm00030ab056540, Zm00030ab057250, Zm00030ab059710, Zm00030ab065200, Zm00030ab082020, Zm00030ab097690, Zm00030ab114280, Zm00030ab114660, Zm00030ab132270, Zm00030ab138340, Zm00030ab139890, Zm00030ab141080, Zm00030ab141090, Zm00030ab141100, Zm00030ab141110, Zm00030ab141120, Zm00030ab141130, Zm00030ab142220, Zm00030ab149300, Zm00030ab152060, Zm00030ab152680, Zm00030ab156170, Zm00030ab156180, Zm00030ab156190, Zm00030ab156490, Zm00030ab157160, Zm00030ab162480, Zm00030ab167590, Zm00030ab173830, Zm00030ab183510, Zm00030ab195790, Zm00030ab196950, Zm00030ab205550, Zm00030ab206340, Zm00030ab219790, Zm00030ab219800, Zm00030ab241780, Zm00030ab245890, Zm00030ab258000, Zm00030ab258570, Zm00030ab258580, Zm00030ab267160, Zm00030ab275810, Zm00030ab277990, Zm00030ab278040, Zm00030ab280520, Zm00030ab281630, Zm00030ab281950, Zm00030ab288820, Zm00030ab301000, Zm00030ab306420, Zm00030ab317570, Zm00030ab319730, Zm00030ab323280, Zm00030ab323300, Zm00030ab345780, Zm00030ab347920, Zm00030ab352250, Zm00030ab359210, Zm00030ab365660, Zm00030ab372650, Zm00030ab387730, Zm00030ab396110, Zm00030ab398380, Zm00030ab405360, Zm00030ab405370, Zm00030ab407420, Zm00030ab407440, Zm00030ab407450, Zm00030ab407460, Zm00030ab414770, Zm00030ab418940, Zm00030ab422280, Zm00030ab423530, Zm00030ab429670, Zm00030ab429760, Zm00030ab080550, Zm00030ab338230

The pathway described above is: glutathione-mediated detoxification II

Identifier: PWY-6842
Pathway class: Detoxification
Evidence in the reference record: experimental
References: PMID 18522943

Summary (from the reference record of this pathway):
Glutathion plays an important role in cellular redox control and detoxification of heavy metals, electrophilic xenobiotics, and toxic side products of normal plant metabolism. The detoxification process starts with the formation of glutathione conjugates (GS-conjugates). This occurs in the cytosol. The subsequent degradation of GS-conjugates may occur in either cytosol or vacuole. In Arabidopsis, the degradation routes are different in the two subcellular locations. In the vacuole, the initial step of GS-conjugates degradation is catalyzed by γ-glutamyl transpeptidase, which removes the N-terminal glutamate residue [PMID 17561001]. This is also found to be the case in GS-conjugates degradation in human and animals. In the cytosol, however, the process starts with removal of the C-terminal glycine [PMID 12620355]. So far this is only found in higher plants. Nonetheless, both routes lead to the common intermediate Cys-S-conjugates. Less is known about further degradation of Cys-S-conjugates. A major enzyme activity has been detected in an Arabidopsis cell culture that is involved in malonylation of Cys-S-conjugates to form N-malonyl-Cys-S-conjugates [PMID 18522943]. In contrast, in human and animals, Cys-S-conjugates are acetylated to form N-acetyl-Cys-S-conjugates. In the Arabidopsis cell culture, a small portion of Cys-S-conjugates were converted to methyl thiolethers by the concerted action of a C-S lyase and a methyltransferase [PMID 18522943].
